# D-Amino acid metabolism - Actinoplanes oblitus
KEGG pathway aou00470
Organism: Actinoplanes oblitus (Prokaryotes > Bacteria > Actinomycetota > Actinoplanes)
Derived from the reference map by orthology, which does not show that the pathway is active here.
Class: Metabolism > Metabolism of other amino acids

[Reactions]
- cis-4-Hydroxy-D-proline => 1-Pyrroline-4-hydroxy-2-carboxylate. cis-4-Hydroxy-D-proline + Oxygen <=> 1-Pyrroline-4-hydroxy-2-carboxylate + Hydrogen peroxide (R04221, EC 1.4.3.3). Catalysed by D-amino-acid oxidase: ACTOB_007053, ACTOB_007446.
- D-Ornithine => 5-Amino-2-oxopentanoic acid. D-Ornithine + H2O + Oxygen <=> 5-Amino-2-oxopentanoic acid + Ammonia + Hydrogen peroxide (R02457, EC 1.4.3.3). Catalysed by D-amino-acid oxidase: ACTOB_007053, ACTOB_007446.
- D-Arginine => 5-Guanidino-2-oxopentanoate. D-Arginine + H2O + Oxygen <=> 5-Guanidino-2-oxopentanoate + Ammonia + Hydrogen peroxide (R02923, EC 1.4.3.3). Catalysed by D-amino-acid oxidase: ACTOB_007053, ACTOB_007446.
- L-Alanine <=> D-Alanine (R00401, EC 5.1.1.1). Catalysed by alanine racemase: alr (ACTOB_000680), alr (ACTOB_008557).
- D-Alanine => D-Alanyl-D-alanine. ATP + 2 D-Alanine <=> ADP + Orthophosphate + D-Alanyl-D-alanine (R01150, EC 6.3.2.4). Catalysed by D-alanine-D-alanine ligase: ACTOB_006507, ACTOB_007615, ACTOB_008558, ACTOB_008762.
- D-Glutamine => D-Glutamate. D-Glutamine + H2O <=> D-Glutamate + Ammonia (R01579, EC 3.5.1.2). Catalysed by phosphoribosylformylglycinamidine synthase subunit PurQ / glutaminase: purQ (ACTOB_000118).
- D-Proline => 1-Pyrroline-2-carboxylate. D-Proline + Oxygen <=> 1-Pyrroline-2-carboxylate + Hydrogen peroxide (R02894, EC 1.4.3.3). Catalysed by D-amino-acid oxidase: ACTOB_007053, ACTOB_007446.
- LL-2,6-Diaminoheptanedioate <=> meso-2,6-Diaminoheptanedioate (R02735, EC 5.1.1.7). Catalysed by diaminopimelate epimerase: dapF (ACTOB_007443).
- meso-2,6-Diaminoheptanedioate => L-Lysine. meso-2,6-Diaminoheptanedioate <=> L-Lysine + CO2 (R00451, EC 4.1.1.20). Catalysed by diaminopimelate decarboxylase: ACTOB_003509, ACTOB_003887, ACTOB_006315, lysA (ACTOB_007760).
- D-Lysine <=> (2R,5S)-2,5-Diaminohexanoate (R02852, EC 5.4.3.3). Catalysed by beta-lysine 5,6-aminomutase alpha subunit: ACTOB_002930; beta-lysine 5,6-aminomutase beta subunit: ACTOB_002931.

[Compounds on the reference map, across all species]
Pyruvate; L-Glutamate; 2-Oxoglutarate; Oxaloacetate; Glycine; L-Alanine; L-Lysine; L-Aspartate; L-Arginine; L-Glutamine; L-Serine; L-Methionine; L-Ornithine; L-Phenylalanine; Acetaldehyde; L-Cysteine; D-Alanine; Putrescine; L-Histidine; L-Proline; Phenylpyruvate; L-Threonine; D-Glutamate; D-Aspartate; 5-Aminopentanoate; 2,5-Dioxopentanoate; D-Ornithine; N-Acetyl-L-glutamate; LL-2,6-Diaminoheptanedioate; meso-2,6-Diaminoheptanedioate; UDP-N-acetylmuramoyl-L-alanyl-D-glutamate; D-Lysine; D-Serine; D-Proline; D-Arginine; D-Cysteine; D-Glutamine; D-Threonine; D-Methionine; D-Alanyl-D-alanine; 5-Amino-2-oxopentanoic acid; Hydroxyproline; 4-Methylthio-2-oxobutanoic acid; Bacitracin; Cadaverine; D-Lombricine; 5-Oxo-D-proline; D-Phenylalanine; N-Phospho-D-lombricine; 6-Amino-2-oxohexanoate; 2-Amino-4-oxopentanoic acid; cis-4-Hydroxy-D-proline; 1-Pyrroline-2-carboxylate; 5-Guanidino-2-oxopentanoate; 5-D-Glutamyl-D-glutamyl-peptide; (2R,4S)-2,4-Diaminopentanoate; O-D-Alanyl-poly(ribitol phosphate); 1-Pyrroline-4-hydroxy-2-carboxylate; D-Alanyl-alanyl-poly(glycerolphosphate); (2R,5S)-2,5-Diaminohexanoate; N-Acetyl-D-phenylalanine; 2-Amino-5-oxohexanoate; Linatine; 2-Oxo-4-hydroxy-5-aminovalerate; Pyrrole-2-carboxylate; D-Histidine; Staphylopine; (2S)-2-Amino-4-{[(1R)-1-carboxy-2-(1H-imidazol-4-yl)ethyl]amino}butanoate; N-Acetyl-D-glutamate

[Related pathways]
- Glycolysis / Gluconeogenesis; Citrate cycle (TCA cycle); Alanine, aspartate and glutamate metabolism; Glycine, serine and threonine metabolism; Cysteine and methionine metabolism; Lysine biosynthesis; Lysine degradation; Arginine and proline metabolism; Histidine metabolism; Phenylalanine metabolism; Peptidoglycan biosynthesis; Pyruvate metabolism
